A KEGG organism pathway
Organism: Vulpes vulpes (red fox) (Eukaryotes > Animals > Mammals > Carnivora)
Projected from a reference pathway through KEGG orthologs, so not all of it need apply to this organism.

## Reactions
- Caffeine => 1,7-Dimethylxanthine. Caffeine + NADPH + Oxygen + H+ <=> 1,7-Dimethylxanthine + NADP+ + Formaldehyde + H2O (R07939, EC 1.14.14.1). Catalysed by cytochrome P450 family 1 subfamily A2: CYP1A2 (112917417).
- 1-Methylxanthine => 1-Methyluric acid. 1-Methylxanthine + H2O + Oxygen <=> 1-Methyluric acid + Hydrogen peroxide (R07942, EC 1.17.3.2). Catalysed by xanthine dehydrogenase/oxidase: XDH (112933009).
- 1,3,7-Trimethyluric acid => 3,6,8-Trimethylallantoin. 1,3,7-Trimethyluric acid + Oxygen + 2 H2O <=> 3,6,8-Trimethylallantoin + CO2 + Hydrogen peroxide (R07981, EC 1.7.3.3). Catalysed by urate oxidase: 112924412.
- 1,7-Dimethylxanthine <=> 1-Methylxanthine (R07943, EC 1.14.14.1). Catalysed by cytochrome P450 family 1 subfamily A2: CYP1A2.
- 1,7-Dimethylxanthine <=> 1,7-Dimethyluric acid (R07945, EC 1.14.14.1). Catalysed by cytochrome P450 family 1 subfamily A2: CYP1A2.
- 1,7-Dimethylxanthine => 1,7-Dimethyluric acid. 1,7-Dimethylxanthine + Oxygen + H2O <=> 1,7-Dimethyluric acid + Hydrogen peroxide (R07977, EC 1.17.3.2). Catalysed by xanthine dehydrogenase/oxidase: XDH.
- Theobromine => 3,7-Dimethyluric acid. Theobromine + H2O + Oxygen <=> 3,7-Dimethyluric acid + Hydrogen peroxide (R07978, EC 1.17.3.2). Catalysed by xanthine dehydrogenase/oxidase: XDH.
- 7-Methylxanthine => 7-Methyluric acid. 7-Methylxanthine + Oxygen + H2O <=> 7-Methyluric acid + Hydrogen peroxide (R07979, EC 1.17.3.2). Catalysed by xanthine dehydrogenase/oxidase: XDH.

The pathway described above: Caffeine metabolism - Vulpes vulpes (red fox)
KEGG pathway vvp00232
Class: Metabolism > Biosynthesis of other secondary metabolites
